EMBL GEMs Carnobacterium funditum DSM 5970 pf3: genome-scale metabolic model of Carnobacterium funditum DSM 5970 pf3
Built automatically with CarveMe from the RefSeq genome (Machado et al. 2018, PMID 30192979).

The model has 1141 reactions, 854 metabolites and 468 genes. Metabolites by compartment: cytosol 633, extracellular space 135, periplasm 86.
The model file names no subsystems; reactions are grouped by the subsystem or pathway that their identifiers have in BiGG, VMH, KEGG or MetaCyc, so a group may be only a fragment of its pathway.

Subsystems (reactions, genes):
- Exchange and demand reactions: 135, 0
- Cell Envelope Biosynthesis: 92, 35
- Glycerophospholipid metabolism: 89, 11
- Nucleotide Salvage Pathway: 88, 40
- Transport: 80, 78
- Cofactor and Prosthetic Group Biosynthesis: 77, 51
- Transport, Inner Membrane: 65, 18
- Alternate Carbon Metabolism: 65, 46
- Membrane Lipid Metabolism: 39, 10
- Transport, extracellular: 25, 13
- Transport, Outer Membrane Porin: 24, 1
- Glycolysis / Gluconeogenesis: 21, 28
- Inorganic Ion Transport and Metabolism: 21, 10
- Purine and Pyrimidine Biosynthesis: 16, 12
- Oxidative Phosphorylation: 13, 7
- Arginine and proline metabolism: 12, 11
- Reactions with no subsystem: 12, 8
- Methionine Metabolism: 11, 5
- Histidine metabolism: 11, 11
- Nucleotides and nucleic acids: 10, 3
- Amino acids and related molecules: 10, 3
- Carbohydrates and related molecules: 10, 7
- Threonine and Lysine Metabolism: 10, 10
- Pentose phosphate pathway: 10, 10
- Pyruvate metabolism: 9, 11
- Folate Metabolism: 9, 6
- Glycine and Serine Metabolism: 9, 7
- Cysteine Metabolism: 8, 6
- Transport, Outer Membrane: 6, 1
- Methylglyoxal Metabolism: 6, 7
- Sterol Biosynthesis: 6, 3
- Aromatic Compounds Degradation, B Ketoadipate pathway: 5, 1
- Starch and sucrose metabolism: 5, 5
- Central Metabolism: 4, 3
- Tyrosine metabolism: 4, 0
- Galactose metabolism: 4, 1
- Nucleotide Metabolism: 4, 5
- Alanine and Aspartate Metabolism: 4, 4
- Glycerolipid metabolism: 4, 7
- Sulfur metabolism: 4, 0
- Pyrimidine metabolism: 4, 3
- Valine, leucine, and isoleucine metabolism: 4, 1
- NAD Metabolism: 4, 3
- TCA cycle: 3, 3
- Amino Acid Metabolism: 3, 5
- Redox Metabolism: 3, 1
- Glycine, serine and threonine metabolism: 3, 2
- Butanoate metabolism: 3, 2
- Nitrogen metabolism: 3, 3
- Folate biosynthesis: 3, 0
- Polyprenyl Metabolism: 3, 1
- Valine, leucine and isoleucine degradation: 3, 1
- Fatty Acid Metabolism: 3, 0
- Tyrosine, Tryptophan, and Phenylalanine Metabolism: 3, 1
- Anaplerotic Reactions: 3, 3
- Citric Acid Cycle: 2, 1
- Aromatic Compound degradation: 2, 0
- Purine metabolism: 2, 2
- Riboflavin metabolism: 2, 2
- Glutamate metabolism: 2, 2
- Glyoxylate and dicarboxylate metabolism: 2, 1
- Mannitol Metabolism: 2, 0
- Vitamins and Cofactor Biosynthesis: 2, 1
- Membrane bioenergetics: 2, 1
- Biomass and maintenance functions: 2, 3
- Gluconeogenesis: 2, 0
- ATP-driven transport: 2, 5
- Glycine, serine, alanine, and threonine metabolism: 2, 1
- Benzoate degradation: 1, 1
- Lipids: 1, 0
- Pyruvate Met: 1, 1
- Nucleotides: 1, 2
- Thiamine metabolism: 1, 0
- IMP Biosynthesis: 1, 0
- Stickland Reaction: 1, 1
- Cellulose Metabolism: 1, 0
- Secondary transporters: 1, 0
- Phenylacetyl-CoA pathway: 1, 0
- Tetrahydrobiopterin: 1, 1
- Fructose and mannose metabolism: 1, 1
- Energy Metabolism: 1, 0
- One carbon pool by folate: 1, 2
- Putative Transporters: 1, 1
- Glyoxylate Metabolism: 1, 1
- Calvin cycle/Pentose phosphate pathway: 1, 1
- Glutathione metabolism: 1, 1
- 1 2 Propanediol Catabolism: 1, 0
- Nicotinate and nicotinamide metabolism: 1, 1
- Photorespiration/Glyoxylate Degredation: 1, 0
- Phenylalanine metabolism: 1, 0
- Homogentisate Pathway: 1, 0
- Respiration: 1, 0
- Pyridoxine Metabolism: 1, 0
- Raffinose Metabolism: 1, 1
- Pentose and glucuronate interconversions: 1, 0
- Phosphate and sulfur: 1, 1
- Aminosugar metabolism: 1, 1
- UREA CYCLE: 1, 0

Biomass reaction Biomass reaction: 0.000215957 10-Formyltetrahydrofolate + 0.497466 L-Alanine + 0.000215957 S-Adenosyl-L-methionine + 0.286451 L-Arginine + 0.233442 L-Asparagine + 0.233442 L-Aspartate + 52.4155 ATP + 0.00504062 Calcium + 0.00504062 Chloride + 0.000557809 Coenzyme A + 9.68419e-05 Co2+ + 0.129292 CTP + 0.000686609 Cu2+ + 0.0886878 L-Cysteine + 0.0253397 DATP + 0.0261638 DCTP + 0.0261638 DGTP + 0.0253397 DTTP + 0.000215957 Flavin adenine dinucleotide oxidized + 0.00650293 Fe2+ + 0.00756142 Fe3+ + 0.254849 L-Glutamine + 0.254849 L-Glutamate + 0.59329 Glycine + 0.208303 GTP + 47.0666 H2O + 0.0917461 L-Histidine + 0.281354 L-Isoleucine + 0.189029 Potassium + 0.436303 L-Leucine + 0.332324 L-Lysine + 0.148832 L-Methionine + 0.00840103 Magnesium + 0.000215957 5,10-Methylenetetrahydrofolate + 0.000669178 Mn2+ + 9.68419e-05 Menaquinol 8 + 0.00177318 Nicotinamide adenine dinucleotide + 0.000432883 Nicotinamide adenine dinucleotide phosphate + 0.179414 L-Phenylalanine + 0.214074 L-Proline + 0.000215957 Pyridoxal 5'-phosphate + 0.000215957 Riboflavin + 0.208977 L-Serine + 0.004201 Sulfate + 0.000215957 5,6,7,8-Tetrahydrofolate + 0.000215957 Thiamine diphosphate + 0.245675 L-Threonine + 0.0550478 L-Tryptophan + 0.133541 L-Tyrosine + 0.0968419 Undecaprenyl-diphospho-N-acetylmuramoyl-(N-acetylglucosamine)-L-ala-D-glu-meso-2,6-diaminopimeloyl-D-ala-D-ala + 0.139553 UTP + 0.409798 L-Valine + 0.000330231 Zinc => 52.2462 ADP + 52.2462 H+ + 52.242 Phosphate + 0.749462 Diphosphate